Protein homeostasis > ubiquitin-proteasome system > membrane-associated protein degradation > chloroplast-associated protein degradation (CHLORAD) > E3 ubiquitin protein ligase (SP1)
Spirodela polyrhiza, MapMan bin assignment (MapMan store resource 545)

Identifier: 19.2.4.3.1
Parent bin: Protein homeostasis > ubiquitin-proteasome system > membrane-associated protein degradation > chloroplast-associated protein degradation (CHLORAD)

Genes assigned to this bin (1):
- spipo6g0036200
